Menaquinone biosynthesis in Silicimonas algicola KC90

Genome GCF_003970735.1 (Alphaproteobacteria); 4 of 12 orthologous groups present.

- MenH, 2-succinyl-6-hydroxy-2,4-cyclohexadiene-1-carboxylate synthase (COG0596; EC 4.2.99.20): EF888_RS01105 (WP_109760558.1, 324 aa), EF888_RS03315 (WP_109757441.1, 249 aa), EF888_RS04790 (WP_109757697.1, 308 aa), EF888_RS05330 (WP_164721573.1, 319 aa), EF888_RS08330 (WP_164721618.1, 365 aa), EF888_RS08350 (WP_241239850.1, 286 aa), EF888_RS10010 (WP_109758869.1, 351 aa), EF888_RS11090 (WP_109761225.1, 296 aa), EF888_RS11445 (WP_109758467.1, 320 aa), EF888_RS12125 (WP_109758342.1, 250 aa), EF888_RS12895 (WP_109758208.1, 265 aa), EF888_RS12900 (WP_109758207.1, 704 aa), EF888_RS13740 (WP_206508312.1, 244 aa), EF888_RS14940 (WP_241239683.1, 223 aa), EF888_RS14945 (WP_109761204.1, 256 aa), EF888_RS17500 (WP_109759579.1, 250 aa), EF888_RS17640 (WP_164721803.1, 274 aa), EF888_RS17650 (WP_109759550.1, 262 aa), EF888_RS17670 (WP_109759546.1, 234 aa), EF888_RS18465 (WP_109759410.1, 273 aa), EF888_RS21060 (WP_109759172.1, 326 aa)
  5-enolpyruvoyl-6-hydroxy-2-succinyl-cyclohex-3-ene-1-carboxylate = (1R,6R)-6-hydroxy-2-succinyl-cyclohexa-2,4-diene-1-carboxylate + pyruvate
- MenE/FadK, O-succinylbenzoic acid-CoA ligase (COG0318; EC 6.2.1.26): EF888_RS01200 (WP_109760541.1, 589 aa), EF888_RS01505 (WP_109757130.1, 824 aa), EF888_RS04215 (WP_109757596.1, 515 aa), EF888_RS12780 (WP_109758227.1, 636 aa), EF888_RS16025 (WP_109759852.1, 505 aa), EF888_RS19195 (WP_109760829.1, 505 aa)
  2-succinylbenzoate + ATP + CoA = 2-succinylbenzoyl-CoA + AMP + diphosphate
- FadM, 1,4-dihydroxy-2-naphthoyl-CoA hydrolase (COG0824; EC 3.1.2.28): EF888_RS02370 (WP_109757275.1, 138 aa), EF888_RS04130 (WP_109757580.1, 148 aa), EF888_RS04780 (WP_109757695.1, 146 aa), EF888_RS07895 (WP_241239841.1, 475 aa), EF888_RS19210 (WP_109760826.1, 176 aa)
  1,4-dihydroxy-2-naphthoyl-CoA + H2O = 1,4-dihydroxy-2-naphthoate + CoA + H(+)
- MtnN, Futalosine hydrolase (COG0775; EC 3.2.2.26): EF888_RS00660 (WP_109760636.1, 492 aa)
  futalosine + H2O = dehypoxanthine futalosine + hypoxanthine
Not found in this genome: MenF (COG1169), MenD (COG1165), MenC (COG1441), MenB (COG0447), MenA (COG1575), MqnA (COG1427), Add (COG1816), MqnD (COG2107)
